Pyruvate metabolism in Mycobacterium cosmeticum DSM 44829
Subsystem of EMBL GEMs Mycobacterium cosmeticum DSM 44829, a genome-scale metabolic model of Mycobacterium cosmeticum DSM 44829. It holds 13 reactions and 21 genes.
The model file names no subsystems; reactions are grouped by the subsystem or pathway that their identifiers have in BiGG, VMH, KEGG or MetaCyc, so a group may be only a fragment of its pathway.

1. Acetate kinase (ACKr), EC 2.7.2.15
   Acetate + ATP ⇌ Acetyl phosphate + ADP  (cytosol)
   Genes: WP_036397032.1 or WP_036401087.1

2. Phosphotransacetylase (PTAr), EC 2.3.1.8
   Acetyl-CoA + Phosphate ⇌ Acetyl phosphate + Coenzyme A  (cytosol)
   Genes: WP_036401085.1

3. Acetyl-CoA synthetase (ACS), EC 6.2.1.1
   Acetate + ATP + Coenzyme A → Acetyl-CoA + AMP + Diphosphate  (cytosol)
   Genes: WP_036397629.1 or WP_036397711.1 or WP_051561995.1

4. Acetaldehyde dehydrogenase (acetylating) (ACALD), EC 1.2.1.10
   Acetaldehyde + Coenzyme A + Nicotinamide adenine dinucleotide ⇌ Acetyl-CoA + H+ + Nicotinamide adenine dinucleotide - reduced  (cytosol)
   Genes: WP_024451501.1 or WP_036397121.1 or WP_036399614.1

5. Acetaldehyde dehydrogenase (ADHEr)
   Acetyl-CoA + 2 H+ + 2 Nicotinamide adenine dinucleotide - reduced → Coenzyme A + Ethanol + 2 Nicotinamide adenine dinucleotide  (cytosol)
   Genes: WP_036399614.1

6. Alcohol dehydrogenase (ethanol) (ALCD2x), EC 1.1.1.71
   Ethanol + Nicotinamide adenine dinucleotide ⇌ Acetaldehyde + H+ + Nicotinamide adenine dinucleotide - reduced  (cytosol)
   Genes: WP_005061090.1 or WP_024454141.1 or WP_024454324.1 or WP_036397547.1 or WP_036399614.1 or WP_036404273.1 or WP_084172665.1

7. Alcohol dehydrogenase  reverse rxn  acetaldehyde   ethanol (ALCD2ir), EC 1.1.1.71
   Acetaldehyde + H+ + Nicotinamide adenine dinucleotide - reduced → Ethanol + Nicotinamide adenine dinucleotide  (cytosol)
   Genes: WP_024454141.1 or WP_036397547.1 or WP_036399614.1

8. (S)-Malate:(acceptor) oxidoreductase (DMALRED), EC 1.1.5.4
   Flavin adenine dinucleotide oxidized + L-Malate → Flavin adenine dinucleotide reduced + Oxaloacetate  (cytosol)
   Genes: WP_024453046.1

9. D-Lactaldehyde NAD+ oxidoreductase (glutathione-formylating) (LALDO)
   Reduced glutathione + D-Lactaldehyde + Nicotinamide adenine dinucleotide ⇌ H+ + (R)-S-Lactoylglutathione + Nicotinamide adenine dinucleotide - reduced  (cytosol)
   Genes: WP_036404273.1

10. D-lactate dehydrogenase (LDH_D), EC 1.1.1.28
   D-Lactate + Nicotinamide adenine dinucleotide ⇌ H+ + Nicotinamide adenine dinucleotide - reduced + Pyruvate  (cytosol)
   Genes: WP_036400821.1

11. Pyruvate flavodoxin oxidoreductase (PFOR), EC 1.2.7.-, 1.2.7.1
   Coenzyme A + H+ + Pyruvate + Flavodoxin (oxidized) - obsolete → Acetyl-CoA + CO2 + Flavodoxin (reduced) - obsolete  (cytosol)
   Genes: WP_024452026.1 and WP_036400514.1

12. Pyruvate decarboxylase (PYRDC), EC 4.1.1.1
   H+ + Pyruvate → Acetaldehyde + CO2  (cytosol)
   Genes: WP_024454531.1

13. L LACD (L_LACD)
   L-Lactate + 2 Ferricytochrome c → Pyruvate + 2 Ferrocytochrome c C42H53FeN8O6S2  (cytosol)
   Genes: WP_036401582.1

Genes: WP_024451501.1, WP_036397121.1, WP_036399614.1, WP_036397032.1, WP_036401087.1, WP_036397629.1, WP_036397711.1, WP_051561995.1, WP_024454141.1, WP_036397547.1, WP_005061090.1, WP_024454324.1, WP_036404273.1, WP_084172665.1, WP_024453046.1, WP_036400821.1, WP_036401582.1, WP_024452026.1, WP_036400514.1, WP_036401085.1, WP_024454531.1